Protein homeostasis > ubiquitin-proteasome system > membrane-associated protein degradation > ER-associated protein degradation (ERAD) > delivery to proteasome > ubiquitin shuttling factor (DDI1)
Davidia involucrata, MapMan bin assignment (PLAZA 5.0)

Identifier: 19.2.4.2.4.2
Parent bin: Protein homeostasis > ubiquitin-proteasome system > membrane-associated protein degradation > ER-associated protein degradation (ERAD) > delivery to proteasome

Genes assigned to this bin (1):
- Dinv40894
